Pathway: Histidine metabolism - Aerococcus urinae
KEGG pathway aun00340
Organism: Aerococcus urinae (Prokaryotes > Bacteria > Bacilli > Aerococcus)
Projected from a reference pathway through KEGG orthologs, so not all of it need apply to this organism.
Only part of this genome's gene assignments is listed here.
Class: Metabolism > Amino acid metabolism

Reactions:
- Imidazole-4-acetaldehyde => Imidazole-4-acetate. Imidazole-4-acetaldehyde + NAD+ + H2O <=> Imidazole-4-acetate + NADH + H+ (R04065, EC 1.2.1.3). Catalysed by aldehyde dehydrogenase (NAD+): AWM73_00945, AWM73_04225.
- Urocanate => Dihydrourocanate. Dihydrourocanate + Acceptor <=> Urocanate + Reduced acceptor (R10330, EC 1.3.99.33). Catalysed by urocanate reductase: AWM73_04395, AWM73_06760.
